Organism: Allostella humosa. Proteins placed by automatic annotation (unreviewed entries).

Other members. Genes: EDC65_1625 (A0A3N1MAV6)

Pathway: osmoregulated periplasmic glucan (OPG) biosynthesis (glycan metabolism) in Allostella humosa.
